# Solute transport > carrier-mediated transport > IT superfamily > phosphate transporter (PHO)

Organism: Citrus clementina
Source: MapMan bin assignment (PLAZA 5.0)

Genes assigned to this bin (8):
- Ciclev10013830m.g
- LOC18032439 (phosphate transporter PHO1)
- LOC18038791 (phosphate transporter PHO1 homolog 7)
- LOC18038792 (phosphate transporter PHO1 homolog 3)
- LOC18039010 (phosphate transporter PHO1 homolog 9)
- LOC18043241 (phosphate transporter PHO1 homolog 1)
- LOC18044604 (phosphate transporter PHO1 homolog 10)
- LOC18044606 (phosphate transporter PHO1 homolog 3)

Identifier: 24.2.7.4
Parent bin: Solute transport > carrier-mediated transport > IT superfamily
